A KEGG organism pathway
Organism: Gynuella sunshinyii (Prokaryotes > Bacteria > other Gammaproteobacteria > Gynuella)
Derived from the reference map by orthology, which does not show that the pathway is active here.

[Reaction sequence 1 (genes listed for only part of it)]
1) Sulfur-carrier protein => Adenylyl-[sulfur-carrier protein]. Reaction R07459. No gene is listed for this step.
2) Adenylyl-[sulfur-carrier protein] => Thiocarboxy-[sulfur-carrier protein]. [Enzyme]-S-sulfanylcysteine + Adenylyl-[sulfur-carrier protein] + Reduced acceptor <=> AMP + Thiocarboxy-[sulfur-carrier protein] + [Enzyme]-cysteine + Acceptor (R07461, EC 2.8.1.4). Catalysed by tRNA uracil 4-sulfurtransferase: YC6258_01982.
3) New starting compound: Glycine => Iminoglycine. Glycine + Oxygen <=> Iminoglycine + Hydrogen peroxide (R07463, EC 1.4.3.19). Catalysed by glycine oxidase: YC6258_05782.
4) 1-Deoxy-D-xylulose 5-phosphate + Iminoglycine + Thiocarboxy-[sulfur-carrier protein] => 2-[(2R,5Z)-2-Carboxy-4-methylthiazol-5(2H)-ylidene]ethyl phosphate. 1-Deoxy-D-xylulose 5-phosphate + Iminoglycine + Thiocarboxy-[sulfur-carrier protein] <=> 2-[(2R,5Z)-2-Carboxy-4-methylthiazol-5(2H)-ylidene]ethyl phosphate + Sulfur-carrier protein + 2 H2O (R10247, EC 2.8.1.10). Catalysed by thiazole synthase: YC6258_05784.
5) 2-[(2R,5Z)-2-Carboxy-4-methylthiazol-5(2H)-ylidene]ethyl phosphate => 2-(2-Carboxy-4-methylthiazol-5-yl)ethyl phosphate. Reaction R09977. No gene is listed for this step.
6) New starting compound: Aminoimidazole ribotide => 4-Amino-2-methyl-5-(phosphooxymethyl)pyrimidine. Aminoimidazole ribotide + S-Adenosyl-L-methionine <=> 4-Amino-2-methyl-5-(phosphooxymethyl)pyrimidine + 5'-Deoxyadenosine + L-Methionine + Formate + CO (R03472, EC 4.1.99.17). Catalysed by phosphomethylpyrimidine synthase: YC6258_05781.
7) 4-Amino-2-methyl-5-(phosphooxymethyl)pyrimidine => 4-Amino-5-hydroxymethyl-2-methylpyrimidine diphosphate. ATP + 4-Amino-2-methyl-5-(phosphooxymethyl)pyrimidine <=> ADP + 4-Amino-5-hydroxymethyl-2-methylpyrimidine diphosphate (R04509, EC 2.7.4.7). Catalysed by hydroxymethylpyrimidine kinase / phosphomethylpyrimidine kinase / thiamine-phosphate diphosphorylase: YC6258_05785.
8) 4-Amino-5-hydroxymethyl-2-methylpyrimidine diphosphate + 2-(2-Carboxy-4-methylthiazol-5-yl)ethyl phosphate => Thiamin monophosphate. 4-Amino-5-hydroxymethyl-2-methylpyrimidine diphosphate + 2-(2-Carboxy-4-methylthiazol-5-yl)ethyl phosphate <=> Thiamin monophosphate + Diphosphate + CO2 (R10712, EC 2.5.1.3). Catalysed by hydroxymethylpyrimidine kinase / phosphomethylpyrimidine kinase / thiamine-phosphate diphosphorylase: YC6258_05785.
9) Thiamin monophosphate => Thiamin diphosphate. ATP + Thiamin monophosphate <=> ADP + Thiamin diphosphate (R00617, EC 2.7.4.16). Catalysed by thiamine-monophosphate kinase: YC6258_04769.

[Reaction sequence 2 (genes listed for only part of it)]
1) 5-(2-Hydroxyethyl)-4-methylthiazole => 4-Methyl-5-(2-phosphooxyethyl)thiazole. Reaction R04448. No gene is listed for this step.
2) New starting compound: 4-Amino-5-hydroxymethyl-2-methylpyrimidine => 4-Amino-2-methyl-5-(phosphooxymethyl)pyrimidine. ATP + 4-Amino-5-hydroxymethyl-2-methylpyrimidine <=> ADP + 4-Amino-2-methyl-5-(phosphooxymethyl)pyrimidine (R03471, EC 2.7.1.49). Catalysed by hydroxymethylpyrimidine kinase / phosphomethylpyrimidine kinase / thiamine-phosphate diphosphorylase: YC6258_05785.
3) 4-Amino-2-methyl-5-(phosphooxymethyl)pyrimidine => 4-Amino-5-hydroxymethyl-2-methylpyrimidine diphosphate. Reaction R04509 (YC6258_05785), as in step 7 of reaction sequence 1.
4) 4-Amino-5-hydroxymethyl-2-methylpyrimidine diphosphate + 4-Methyl-5-(2-phosphooxyethyl)thiazole => Thiamin monophosphate. 4-Amino-5-hydroxymethyl-2-methylpyrimidine diphosphate + 4-Methyl-5-(2-phosphooxyethyl)thiazole <=> Diphosphate + Thiamin monophosphate (R03223, EC 2.5.1.3). Catalysed by hydroxymethylpyrimidine kinase / phosphomethylpyrimidine kinase / thiamine-phosphate diphosphorylase: YC6258_05785.

[Further reactions]
* Thiamin monophosphate => Thiamine. Thiamin monophosphate + H2O <=> Thiamine + Orthophosphate (R02135, EC 3.1.3.100). Catalysed by ribosome biogenesis GTPase / thiamine phosphate phosphatase: YC6258_04157.
* Thiamin diphosphate => Thiamin monophosphate. Thiamin diphosphate + H2O <=> Thiamin monophosphate + Orthophosphate (R00615, EC 3.6.1.-). Catalysed by ribosome biogenesis GTPase / thiamine phosphate phosphatase: YC6258_04157.
* Thiamin diphosphate => Thiamin triphosphate. Thiamin diphosphate + ADP <=> Thiamin triphosphate + AMP (R11319, EC 2.7.4.3). Catalysed by adenylate kinase: YC6258_04495.
* Thiamine => Thiamin monophosphate. ATP + Thiamine <=> ADP + Thiamin monophosphate (R02134, EC 2.7.1.89). Catalysed by thiamine kinase: YC6258_01652.
* D-Glyceraldehyde 3-phosphate + Pyruvate => 1-Deoxy-D-xylulose 5-phosphate. Pyruvate + D-Glyceraldehyde 3-phosphate <=> 1-Deoxy-D-xylulose 5-phosphate + CO2 (R05636, EC 2.2.1.7). Catalysed by 1-deoxy-D-xylulose-5-phosphate synthase: YC6258_04784.
* [Enzyme]-cysteine + L-Cysteine => [Enzyme]-S-sulfanylcysteine. [Enzyme]-cysteine + L-Cysteine <=> [Enzyme]-S-sulfanylcysteine + L-Alanine (R07460, EC 2.8.1.7). Catalysed by cysteine desulfurase: YC6258_04736, YC6258_04808.

Name of this pathway: Thiamine metabolism - Gynuella sunshinyii
KEGG pathway gsn00730
Class: Metabolism > Metabolism of cofactors and vitamins
